Organism: Sagittarius serpentarius. Proteins placed by automatic annotation (unreviewed entries).

Sub-pathway: AMP from adenine
Step 1 of 1: adenine phosphoribosyltransferase (EC 2.4.2.7). Genes: Aprt (SAGSER_R04498, A0A7L2H906)
  AMP + diphosphate = 5-phospho-alpha-D-ribose 1-diphosphate + adenine [RHEA:16609]

Pathway: AMP biosynthesis via salvage pathway (purine metabolism) in Sagittarius serpentarius.
